# Dusp14
Organism: Rattus norvegicus (translated from human by orthology)
Modification: phosphorylation
Evidence: text mining, prediction, high-throughput screens or automatic expansion of pathway diagrams; not curated as such by hand; the effect may be indirect

Proteins and sites reported downstream:
- Map3k7: Thr187 [REACH; PMID 23229544, 26302245]